Glycine, serine and threonine metabolism - Chryseobacterium lactis
KEGG pathway clac00260
Organism: Chryseobacterium lactis (Prokaryotes > Bacteria > Bacteroidota > Chryseobacterium)
Derived from the reference map by orthology, which does not show that the pathway is active here.
Class: Metabolism > Amino acid metabolism

Threonine biosynthesis, aspartate => homoserine => threonine (module M00018, complete in this genome):
1. L-Aspartate => 4-Phospho-L-aspartate. ATP + L-Aspartate <=> ADP + 4-Phospho-L-aspartate (R00480, EC 2.7.2.4). Catalysed by aspartate kinase: EG342_23950; bifunctional aspartokinase / homoserine dehydrogenase 1: EG342_01275, EG342_08280.
2. 4-Phospho-L-aspartate => L-Aspartate 4-semialdehyde. L-Aspartate 4-semialdehyde + Orthophosphate + NADP+ <=> 4-Phospho-L-aspartate + NADPH + H+ (R02291, EC 1.2.1.11). Catalysed by aspartate-semialdehyde dehydrogenase: EG342_06945.
3. L-Aspartate 4-semialdehyde <=> L-Homoserine. L-Homoserine + NAD+ <=> L-Aspartate 4-semialdehyde + NADH + H+ (R01773, EC 1.1.1.3). Catalysed by bifunctional aspartokinase / homoserine dehydrogenase 1: EG342_01275, EG342_08280. Alternatively: L-Homoserine + NADP+ <=> L-Aspartate 4-semialdehyde + NADPH + H+ (R01775, EC 1.1.1.3). Catalysed by bifunctional aspartokinase / homoserine dehydrogenase 1: EG342_01275, EG342_08280.
4. L-Homoserine => O-Phospho-L-homoserine. ATP + L-Homoserine <=> ADP + O-Phospho-L-homoserine (R01771, EC 2.7.1.39). Catalysed by homoserine kinase: EG342_01280.
5. O-Phospho-L-homoserine => L-Threonine. O-Phospho-L-homoserine + H2O <=> L-Threonine + Orthophosphate (R01466, EC 4.2.3.1). Catalysed by threonine synthase: EG342_01285.

Glycine cleavage system (module M00621, complete in this genome):
1. Glycine + Lipoylprotein <=> [Protein]-S8-aminomethyldihydrolipoyllysine + CO2 (R03425, EC 1.4.4.2). Catalysed by glycine cleavage system P protein (glycine dehydrogenase): gcvP (EG342_20915).
2. [Protein]-S8-aminomethyldihydrolipoyllysine + Tetrahydrofolate <=> Dihydrolipoylprotein + 5,10-Methylenetetrahydrofolate + Ammonia (R04125, EC 2.1.2.10). Catalysed by glycine cleavage system T protein (aminomethyltransferase): gcvT (EG342_14375).
3. Dihydrolipoylprotein => Lipoylprotein. Dihydrolipoylprotein + NAD+ <=> Lipoylprotein + NADH + H+ (R03815, EC 1.8.1.4). Catalysed by dihydrolipoyl dehydrogenase: lpdA (EG342_14670), lpdA (EG342_19555), lpdA (EG342_22250).
4. From the substrate of step 2: Glycine + Tetrahydrofolate => Ammonia + 5,10-Methylenetetrahydrofolate. Glycine + Tetrahydrofolate + NAD+ <=> 5,10-Methylenetetrahydrofolate + Ammonia + CO2 + NADH + H+ (R01221, EC 1.4.1.27). Catalysed by glycine cleavage system P protein (glycine dehydrogenase): gcvP; dihydrolipoyl dehydrogenase: lpdA; glycine cleavage system T protein (aminomethyltransferase): gcvT; glycine cleavage system H protein: gcvH (EG342_09025).

Cysteine biosynthesis, homocysteine + serine => cysteine (module M00338, complete in this genome):
1. L-Serine + L-Homocysteine => L-Cystathionine. L-Serine + L-Homocysteine <=> L-Cystathionine + H2O (R01290, EC 4.2.1.22). Catalysed by cystathionine beta-synthase: EG342_18655, EG342_24215.
2. L-Cystathionine <=> L-Cysteine. L-Cystathionine + H2O <=> L-Cysteine + Ammonia + 2-Oxobutanoate (R01001, EC 4.4.1.1). Catalysed by cystathionine gamma-lyase: EG342_24545.

Serine biosynthesis, glycerate-3P => serine (module M00020, partly present):
1. 3-Phospho-D-glycerate <=> 3-Phosphonooxypyruvate. 3-Phospho-D-glycerate + NAD+ <=> 3-Phosphonooxypyruvate + NADH + H+ (R01513, EC 1.1.1.95). Catalysed by D-3-phosphoglycerate dehydrogenase / 2-oxoglutarate reductase: EG342_03785, EG342_14395, EG342_16265.
2. 3-Phosphonooxypyruvate <=> O-Phospho-L-serine. O-Phospho-L-serine + 2-Oxoglutarate <=> 3-Phosphonooxypyruvate + L-Glutamate (R04173, EC 2.6.1.52). Catalysed by phosphoserine aminotransferase: serC (EG342_16270).
3. O-Phospho-L-serine => L-Serine. Reaction R00582. No gene is listed for this step.

Further reactions:
  Glycine <=> L-Serine. 5,10-Methylenetetrahydrofolate + Glycine + H2O <=> Tetrahydrofolate + L-Serine (R00945, EC 2.1.2.1). Catalysed by glycine hydroxymethyltransferase: EG342_00090.
  L-Serine => Pyruvate. L-Serine <=> Pyruvate + Ammonia (R00220, EC 4.3.1.17, 4.3.1.19). Catalysed by L-serine dehydratase: EG342_13255; threonine dehydratase: ilvA (EG342_13410).
  L-Threonine <=> Glycine. L-Threonine <=> Glycine + Acetaldehyde (R00751, EC 4.1.2.48). Catalysed by threonine aldolase: EG342_18545.
  Glycine <=> L-2-Amino-3-oxobutanoic acid. Acetyl-CoA + Glycine <=> CoA + L-2-Amino-3-oxobutanoic acid (R00371, EC 2.3.1.29). Catalysed by glycine C-acetyltransferase: kbl (EG342_13980), EG342_16120, EG342_18660.
  Glycine <=> L-Allothreonine. L-Allothreonine <=> Glycine + Acetaldehyde (R06171, EC 4.1.2.48). Catalysed by threonine aldolase: EG342_18545.
  L-Threonine => 2-Oxobutanoate. L-Threonine <=> 2-Oxobutanoate + Ammonia (R00996, EC 4.3.1.19). Catalysed by threonine dehydratase: ilvA.
  L-Serine => L-Cysteine. L-Serine + Hydrogen sulfide <=> L-Cysteine + H2O (R00891, EC 4.2.1.22). Catalysed by cystathionine beta-synthase: EG342_18655, EG342_24215.
  L-Serine => Phosphatidylserine. CDP-diacylglycerol + L-Serine <=> CMP + Phosphatidylserine (R01800, EC 2.7.8.8). Catalysed by CDP-diacylglycerol---serine O-phosphatidyltransferase: EG342_00630.
  L-Serine => L-Tryptophan. L-Serine + Indoleglycerol phosphate <=> L-Tryptophan + D-Glyceraldehyde 3-phosphate + H2O (R02722, EC 4.2.1.20). Catalysed by tryptophan synthase alpha chain: EG342_14125; tryptophan synthase beta chain: trpB (EG342_14130).
  2-Phospho-D-glycerate <=> 3-Phospho-D-glycerate (R01518, EC 5.4.2.11, 5.4.2.12). Catalysed by 2,3-bisphosphoglycerate-dependent phosphoglycerate mutase: EG342_17695; 2,3-bisphosphoglycerate-independent phosphoglycerate mutase: EG342_16480.

Modules complete in this genome:
  Cysteine biosynthesis, homocysteine + serine => cysteine (M00338)
  Threonine biosynthesis, aspartate => homoserine => threonine (M00018)
  Glycine cleavage system (M00621)
